beta-Lactam resistance - Hyphomonas neptunium
KEGG pathway hne01501
Organism: Hyphomonas neptunium (Prokaryotes > Bacteria > Alphaproteobacteria > Hyphomonas)
Genes are placed on KEGG's reference pathway by orthology. The organism may not use every step.
Class: Human Diseases > Drug resistance: antimicrobial

The beta-lactam antibiotics are the most widely used group of antibiotics, which exert their effect by interfering with the structural crosslinking of peptidoglycans in bacterial cell walls. Over the past decades, a rapid increase in the number of beta-lactam-resistant clinical isolates is observed. Bacterial resistance to beta-lactam antibiotics can be achieved by any of the following strategies: producing inactivating enzymes called beta-lactamases, altering the beta-lactam targets of penicillin-binding proteins (PBPs), reducing transport of beta-lactams into the periplasmic space via changes in porins, and using the mechanisms for exclusion of beta-lactams by way of efflux pumps. Resistance may result from intrinsic properties of organisms, through gene mutations, and through plasmid- and transposon-specified genes.

Interactions and regulation (reference wiring, genes placed by orthology)
HNE_0411 [ampC] inhibits beta-Lactam antibiotics.
beta-Lactam antibiotics inhibits mrcA/HNE_0768 [mrcA], mrdA, HNE_3030 [ftsI] and the complex of HNE_0211 [acrB]/HNE_2190 [acrB]/HNE_2430 [acrB] + HNE_0212 [acrA]/HNE_2191 [acrA]/HNE_2429 [acrA] + HNE_1678 [tolC]/HNE_1648 [oprM]/HNE_3059 [oprM].
beta-Lactam antibiotics indirectly activates HNE_0295 [ampG]/HNE_0337 [ampG] and oppA group (oppA, oppB, oppC, HNE_0172 [oppF]).
beta-Lactam antibiotics activates HNE_2906 [blaR1].
HNE_2906 [blaR1] inhibits HNE_2905 [blaI].
oppA group indirectly activates nagZ.
nagZ indirectly inhibits HNE_2905 [blaI].
HNE_0295 [ampG]/HNE_0337 [ampG] indirectly activates nagZ.
HNE_2763 [oxa] inhibits beta-Lactam antibiotics.

Genes
HNE_0295: putative muropeptide permease AmpG [K08218]
HNE_0337: transporter, peptide-acetyl-coenzyme A transporter (PAT) family [K08218]
nagZ (HNE_2048): beta-hexosaminidase [K01207; EC 3.2.1.52]
HNE_0411: beta-lactamase [K01467; EC 3.5.2.6]
oppA (HNE_2874): oligopeptide ABC transporter, periplasmic oligopeptide-binding protein [K15580]
oppB (HNE_2879): oligopeptide ABC transporter, permease protein [K15581]
oppC (HNE_2880): oligopeptide ABC transporter, permease protein [K15582]
HNE_0172: peptide ABC transporter, ATP-binding protein [K10823, K15583]
HNE_2906: peptidase, M56 family [K02172]
HNE_2905: transcriptional regulator, BlaI/MecI/CopY family [K02171]
HNE_0212: efflux transporter, RND family, MFP subunit [K03585]
HNE_2191: efflux transporter, RND family, MFP subunit [K03585]
HNE_2429: efflux transporter, RND family, MFP subunit [K03585]
HNE_0211: AcrB/AcrD/AcrF family protein [K18138]
HNE_2190: AcrB/AcrD/AcrF family protein [K18138]
HNE_2430: RND transporter, hydrophobe/amphiphile efflux-1 (HAE1) family, permease protein [K18138]
HNE_1648: RND efflux system, outer membrane lipoprotein, NodT family [K18139]
HNE_3059: RND efflux system, outer membrane lipoprotein, NodT family [K18139]
HNE_1678: type I secretion outer membrane protein, TolC family [K12340]
HNE_0768: penicillin-binding protein, 1A family [K05366; EC 2.4.99.28, 3.4.16.4]
mrcA (HNE_1911): penicillin-binding protein 1A [K05366; EC 2.4.99.28, 3.4.16.4]
mrdA (HNE_2934): penicillin-binding protein 2 [K05515; EC 3.4.16.4]
HNE_3030: putative penicillin-binding protein 2 [K03587; EC 3.4.16.4]
HNE_2763: putative beta-lactamase [K17838; EC 3.5.2.6]
